Lysine biosynthesis in Gordonibacter urolithinfaciens DSM 27213T

Genome GCF_900199375.1 (Actinomycetota); 7 of 12 orthologous groups present.

- MetL1, Aspartate kinase (COG0527; EC 2.7.2.4): BN3560_RS05365 (WP_269456909.1, 432 aa)
- Asd, Aspartate-semialdehyde dehydrogenase (COG0136; EC 1.2.1.11): BN3560_RS05360 (WP_096227285.1, 349 aa)
- DapA, 4-hydroxy-tetrahydrodipicolinate synthase (COG0329; EC 4.3.3.7): BN3560_RS00285 (WP_087189751.1, 299 aa), BN3560_RS02815 (WP_087191867.1, 327 aa)
- DapB, 4-hydroxy-tetrahydrodipicolinate reductase (COG0289; EC 1.17.1.8): BN3560_RS00290 (WP_096226536.1, 255 aa), BN3560_RS05755 (WP_096227351.1, 266 aa)
- LysA, Diaminopimelate decarboxylase (COG0019; EC 4.1.1.20): BN3560_RS06215 (WP_096227425.1, 451 aa)
- ARO8, 2-aminoadipate aminotransferase (COG1167; EC 2.6.1.39): BN3560_RS02750 (WP_096226942.1, 428 aa), BN3560_RS06595 (WP_096227473.1, 421 aa)
- LysX, LysW-2-aminoadipate ligase (COG0189; EC 6.3.2.43): BN3560_RS12635 (WP_096228322.1, 290 aa)
Not found in this genome: DapD (COG2171), AbgB (COG1473), DapF (COG0253), Lys2b (COG3320), Saccharopine reductase (COG1748)
